# FoxO signaling pathway - Pogonomyrmex barbatus (red harvester ant)
KEGG pathway pbar04068
Organism: Pogonomyrmex barbatus (red harvester ant) (Eukaryotes > Animals > Insects > Hymenoptera)
Genes are placed on KEGG's reference pathway by orthology. The organism may not use every step.
Class: Environmental Information Processing > Signal transduction

## Interactions and regulation (reference wiring, genes placed by orthology)
  Key: -> activation, -| inhibition, => induced expression, =| repressed expression, --- binding, -+- dissociation, ..> indirect effect, -/- lost interaction, ... state change.
  babo -> Smox
  ADP -> Lkb1
  Lkb1 -> AMPKalpha/alc; foxo (phosphorylation)
  AMPKalpha/alc -> foxo (phosphorylation)
  AMP -> Lkb1
  Med -> Smox
  bsk -> foxo (phosphorylation)
  nmo -| foxo (phosphorylation)
  homer -> Pi3K92E/Pi3K21B (indirect effect)
  Pi3K92E/Pi3K21B -> Phosphatidylinositol-3,4,5-trisphosphate
  Phosphatidylinositol-3,4,5-trisphosphate -> Pdk1
  Pdk1 -> Akt (phosphorylation)
  Akt -| foxo (phosphorylation)
  chico -> Pi3K92E/Pi3K21B
  Pten -| Phosphatidylinositol-3,4,5-trisphosphate (dephosphorylation)
  105428732 [CSNK1E] -> foxo (phosphorylation)
  105432414 [P38] -> foxo (phosphorylation)
  105429084 [CDK2] -| foxo (phosphorylation)
  Art1 -> foxo (methylation)
  Usp7 -| foxo
  foxo => CycB3/105429567 [CCNB2]; CycD; CycG; polo/SAK/105429329 [PLK2]; BNIP3; Atg12; Atg8a; Cat; Sod2; tefu; 105426301 [pckA]/105434157 [pckA]; 105429053 [FBXO25_32]
  Egfr -> drk
  drk -> Sos
  Sos -> Ras85D
  Ras85D -> 105434155 [BRAF]/105434156 [BRAF]
  105434155 [BRAF]/105434156 [BRAF] -> Dsor1 (phosphorylation)
  Dsor1 -> rl (phosphorylation)
  rl -| foxo (phosphorylation)

## Genes
  babo (105427063): TGF-beta receptor type-1 isoform X1 [K04674; EC 2.7.11.30]
  Med (105424697): mothers against decapentaplegic homolog 4 isoform X1 [K04501]
  Smox (105424505): mothers against decapentaplegic homolog 3 [K23605]
  Lkb1 (105433832): serine/threonine-protein kinase STK11 isoform X1 [K07298; EC 2.7.11.1]
  AMPKalpha (105426255): 5'-AMP-activated protein kinase catalytic subunit alpha-2 [K07198; EC 2.7.11.31]
  alc (105434289): 5'-AMP-activated protein kinase subunit beta-1 isoform X1 [K07199]
  nmo (105433421): serine/threonine-protein kinase NLK [K04468; EC 2.7.11.24]
  Skp2 (105432127): S-phase kinase-associated protein 2 isoform X1 [K03875]
  105434377: LOW QUALITY PROTEIN: histone acetyltransferase p300-like [K04498; EC 2.3.1.48]
  Sirt1 (105431398): NAD-dependent protein deacetylase sirtuin-1 isoform X1 [K11411; EC 2.3.1.286]
  Usp7 (105430919): LOW QUALITY PROTEIN: ubiquitin carboxyl-terminal hydrolase 7 [K11838; EC 3.4.19.12]
  bsk (105426774): stress-activated protein kinase JNK isoform X1 [K04440; EC 2.7.11.24]
  ILP-2 (105432563): LIRP-like [K04526]
  chico (105427691): mucin-12 isoform X1 [K16172]
  Pi3K92E (105432118): phosphatidylinositol 4,5-bisphosphate 3-kinase catalytic subunit delta isoform [K00922; EC 2.7.1.153]
  Pi3K21B (105430848): LOW QUALITY PROTEIN: uncharacterized protein LOC105430848 [K02649]
  Pdk1 (105426049): 3-phosphoinositide-dependent protein kinase 1 isoform X1 [K06276; EC 2.7.11.1]
  Pten (105426787): LOW QUALITY PROTEIN: phosphatidylinositol 3,4,5-trisphosphate 3-phosphatase and dual-specificity protein phosphatase PTEN [K01110; EC 3.1.3.16, 3.1.3.48, 3.1.3.67]
  Akt (105429603): RAC-beta serine/threonine-protein kinase [K04456; EC 2.7.11.1]
  foxo (105431952): forkhead box protein O-like isoform X1 [K09408]
  homer (105424319): homer protein homolog 1 isoform X1 [K15010]
  105428732: casein kinase I isoform delta-A-like [K08960; EC 2.7.11.1]
  Egfr (105427056): epidermal growth factor receptor isoform X1 [K04361; EC 2.7.10.1]
  drk (105428079): protein enhancer of sevenless 2B [K04364]
  Sos (105423636): LOW QUALITY PROTEIN: protein son of sevenless [K03099]
  Ras85D (105428488): GTPase HRas [K07827]
  105434155: raf homolog serine/threonine-protein kinase phl-like [K04365; EC 2.7.11.1]
  105434156: serine/threonine-protein kinase A-Raf-like [K04365; EC 2.7.11.1]
  Dsor1 (105423551): LOW QUALITY PROTEIN: dual specificity mitogen-activated protein kinase kinase dSOR1 [K04368; EC 2.7.12.2]
  rl (105424175): mitogen-activated protein kinase 1 [K04371; EC 2.7.11.24]
  105432414: mitogen-activated protein kinase 14B-like isoform X1 [K04441; EC 2.7.11.24]
  105429084: cyclin-dependent kinase 2-like [K02206; EC 2.7.11.22]
  Art1 (105424046): protein arginine N-methyltransferase 1 isoform X1 [K11434; EC 2.1.1.319]
  105422949: forkhead box protein G1-like [K09385]
  105429567: G2/mitotic-specific cyclin-B [K21770]
  CycB3 (105434013): G2/mitotic-specific cyclin-B3 [K21771]
  CycD (105427311): G1/S-specific cyclin-D2 [K10151]
  CycG (105424922): LOW QUALITY PROTEIN: cyclin-G2 [K10146]
  polo (105426410): LOW QUALITY PROTEIN: serine/threonine-protein kinase polo-like [K06631; EC 2.7.11.21]
  105429329: serine/threonine-protein kinase PLK1-like [K08861; EC 2.7.11.21]
  SAK (105427344): serine/threonine-protein kinase PLK4 [K08863; EC 2.7.11.21]
  BNIP3 (105433144): BCL2/adenovirus E1B 19 kDa protein-interacting protein 3 [K15464]
  Atg12 (105429665): LOW QUALITY PROTEIN: autophagy protein 12-like [K08336]
  Atg8a (105429650): LOW QUALITY PROTEIN: gamma-aminobutyric acid receptor-associated protein-like [K08341]
  Cat (105424623): catalase [K03781; EC 1.11.1.6]
  Sod2 (105433461): superoxide dismutase [Mn], mitochondrial [K04564; EC 1.15.1.1]
  tefu (105430322): serine-protein kinase ATM isoform X1 [K04728; EC 2.7.11.1]
  105426301: phosphoenolpyruvate carboxykinase [GTP]-like [K01596; EC 4.1.1.32]
  105434157: phosphoenolpyruvate carboxykinase [GTP]-like [K01596; EC 4.1.1.32]
  105429053: F-box only protein 32 [K10305]
